Methylglyoxal Degradation II (SMP0531413)

Organism: Bacteroides sp. 1_1_14
Category: Metabolite Pathway / Metabolic
Propagated by homology from SMP0002096

Description
The most common pathway for methylglyoxal detoxification is the glyoxalase system, which is composed of two enzymes that together convert methylglyoxal to (R)-lactate in the presence of glutathione. However, in E. coli, a single enzyme, glyoxalase III, catalyzes this conversion in a single step without involvement of glutathione. Activity of glyoxalase III increases at the transition to stationary phase and expression is dependent on RpoS, suggesting that this pathway may be important during stationary phase. (EcoCyc)

Proteins
Membrane protein; Uncharacterized protein

Genes in the diagram
HMPREF9007_03584, HMPREF9007_02598

Compounds and other labels in the diagram
Acetyl-CoA; an ubiquinol ; D-Lactic acid; Hydrogen Ion; L-Threonine; Protein; Pyruvaldehyde; Pyruvate; Pyruvic acid; ubiquinone; Water